Organism: Mus musculus (translated from human by orthology)

Regulation collected from pathway and interaction resources:
E2f4 (Transcription factor E2F4) regulates transcription of [this gene product] [HTRIdb; PMID 17531812]

Target: Fam185a
Identifier: Q7TPD2
Protein name: Protein FAM185A